One subsystem of AGORA2 Blautia obeum ATCC 29174, a genome-scale metabolic model of Blautia obeum ATCC 29174, version 2.01: 11 reactions and 11 genes.

1. acyl-carrier protein synthase, EC 2.7.8.7
   apoprotein + CoA => acyl carrier protein + H+ + adenosine 3,5-bismonophosphate(4-)  (cytosol)
   Genes: g.1354.peg.948 or g.1354.peg.488
   MetaNetX MNXR81542

2. 2 dehydropantoate formaldehyde lyase 3 methyl 2 oxobutanoate forming
   2-Dehydropantoate <=> 3-methyl-2-oxobutanoate + formaldehyde  (cytosol)
   Genes: g.1354.peg.2043
   MetaNetX MNXR7147

3. 3-methyl-2-oxobutanoate hydroxymethyltransferase, EC 2.1.2.11
   3-methyl-2-oxobutanoate + H2O + 5,10-Methylenetetrahydrofolate => 2-Dehydropantoate + 5,6,7,8-Tetrahydrofolate  (cytosol)
   Genes: g.1354.peg.2043
   MetaNetX MNXR3626

4. 2 dehydropantoate 2 reductase, EC 1.1.1.169
   2-Dehydropantoate + H+ + NADPH <=> NADP+ + (R)-Pantoate  (cytosol)
   Genes: g.1354.peg.1493 or (g.1354.peg.1126 or g.1354.peg.3348) or (g.1354.peg.3348 or g.1354.peg.1126)
   MetaNetX MNXR1788

5. pantothenate synthase, EC 6.3.2.1
   beta-alanine + ATP + (R)-Pantoate => AMP + H+ + (R)-Pantothenate + Diphosphate  (cytosol)
   MetaNetX MNXR4088

6. Pantothenate Kinase, EC 2.7.1.33
   ATP + (R)-Pantothenate => D-4-Phosphopantothenate + ADP + H+  (cytosol)
   Genes: g.1354.peg.2247
   Rhea 16376; KEGG R03018; MetaNetX MNXR103050

7. Phosphopantothenate-Cysteine Ligase, EC 6.3.2.-, 6.3.2.5
   D-4-Phosphopantothenate + ATP + L-cysteine => N-((R)-4-Phosphopantothenoyl)-L-cysteine + AMP + H+ + Diphosphate  (cytosol)
   Genes: g.1354.peg.2636
   Rhea 25159; KEGG R04230; MetaNetX MNXR103120

8. Phosphopantothenoylcysteine Decarboxylase, EC 4.1.1.36
   N-((R)-4-Phosphopantothenoyl)-L-cysteine + H+ => CO2 + Pantetheine 4-phosphate  (cytosol)
   Genes: g.1354.peg.2636 and g.1354.peg.2636
   Rhea 16796; KEGG R03269; MetaNetX MNXR103098

9. Phosphopantetheine Adenylyltransferase (Ec 2.7.7.3)
   ATP + H+ + Pantetheine 4-phosphate => Dephospho-CoA + Diphosphate  (cytosol)
   Genes: g.1354.peg.917 or g.1354.peg.2180
   MetaNetX MNXR4514

10. Dephospho Coenzyme A Kinase, EC 2.7.1.24
   ATP + Dephospho-CoA => ADP + CoA + H+  (cytosol)
   Genes: g.1354.peg.1168
   Rhea 18248; KEGG R00130; MetaNetX MNXR97762

11. (R)-4-Phosphopantothenate:L-Cysteine Ligase Ec:6.3.2.5
   D-4-Phosphopantothenate + CTP + L-cysteine => N-((R)-4-Phosphopantothenoyl)-L-cysteine + CMP + H+ + Diphosphate  (cytosol)
   Genes: g.1354.peg.2636
   MetaNetX MNXR4400

Subsystem: CoA synthesis